Organism: Punica granatum
Source: MapMan bin assignment (PLAZA 5.0)

TORC complex (3):
PGR004G0247, PGR031G2657, PGR142G4285

Kinase substrates (4):
PGR042G1471, PGR083G1874, PGR044G0305, PGR031G0693

Protein kinase (1):
PGR142G0113

MapMan bin: Multi-process regulation > TOR (Target Of Rapamycin) signalling
Identifier: 27.10
Parent bin: Multi-process regulation
Child terms with annotated genes: Multi-process regulation > TOR (Target Of Rapamycin) signalling > TORC complex (3); Multi-process regulation > TOR (Target Of Rapamycin) signalling > TOR kinase substrates (4); Multi-process regulation > TOR (Target Of Rapamycin) signalling > protein kinase (YAK1) (1)
